Glycerophospholipid metabolism in Treponema porcinum ATCC BAA 908
Subsystem of EMBL GEMs Treponema porcinum ATCC BAA 908, a genome-scale metabolic model of Treponema porcinum ATCC BAA 908. It holds 90 reactions and 8 genes.
The model file names no subsystems; reactions are grouped by the subsystem or pathway that their identifiers have in BiGG, VMH, KEGG or MetaCyc, so a group may be only a fragment of its pathway.

1. Diacylglycerol kinase (n-C16:0) (DAGK160), EC 2.7.1.107
   1,2-Diacyl-sn-glycerol (dihexadecanoyl, n-C16:0) + ATP => ADP + H+ + 1,2-dihexadecanoyl-sn-glycerol 3-phosphate  (cytosol)

2. CDP-diacylglycerol synthetase (n-C16:0) (DASYN160), EC 2.7.7.41
   CTP + H+ + 1,2-dihexadecanoyl-sn-glycerol 3-phosphate => CDP-1,2-dihexadecanoylglycerol + Diphosphate  (cytosol)
   Genes: B5D55_RS05475

3. Phosphatidylglycerol synthase (n-C16:0) (PGSA160), EC 2.7.8.5
   CDP-1,2-dihexadecanoylglycerol + Glycerol 3-phosphate => CMP + H+ + Phosphatidylglycerophosphate (dihexadecanoyl, n-C16:0)  (cytosol)
   Genes: B5D55_RS07160

4. Phosphatidylserine syntase (n-C16:0) (PSSA160), EC 2.7.8.8
   CDP-1,2-dihexadecanoylglycerol + L-Serine => CMP + H+ + Phosphatidylserine (dihexadecanoyl, n-C16:0)  (cytosol)

5. Phosphatidylserine decarboxylase (n-C16:0) (PSD160), EC 4.1.1.65
   H+ + Phosphatidylserine (dihexadecanoyl, n-C16:0) => CO2 + Phosphatidylethanolamine (dihexadecanoyl, n-C16:0)  (cytosol)

6. Diacylglycerol kinase (n-C16:1) (DAGK161)
   1,2-Diacyl-sn-glycerol (dihexadec-9-enoyl, n-C16:1) + ATP => ADP + H+ + 1,2-dihexadec-9-enoyl-sn-glycerol 3-phosphate  (cytosol)

7. CDP-diacylglycerol synthetase (n-C16:1) (DASYN161), EC 2.7.7.41
   CTP + H+ + 1,2-dihexadec-9-enoyl-sn-glycerol 3-phosphate => CDP-1,2-dihexadec-9-enoylglycerol + Diphosphate  (cytosol)
   Genes: B5D55_RS05475

8. Phosphatidylglycerol synthase (n-C16:1) (PGSA161), EC 2.7.8.5
   CDP-1,2-dihexadec-9-enoylglycerol + Glycerol 3-phosphate => CMP + H+ + Phosphatidylglycerophosphate (dihexadec-9-enoyl, n-C16:1)  (cytosol)
   Genes: B5D55_RS07160

9. Lysophospholipase L2 (2-acylglycerophosphotidate, n-C12:0) (LPLIPAL2A120), EC 3.1.1.5
   2-dodecanoyl-sn-glycerol 3-phosphate + H2O => Dodecanoate (n-C12:0) + Glycerol 3-phosphate + 2 H+  (cytosol)

10. 2-acyl-glycerophospho-ethanolamine acyltransferase (n-C12:0) (2AGPEAT120)
   2-Acyl-sn-glycero-3-phosphoethanolamine (n-C12:0) + ATP + Dodecanoate (n-C12:0) => AMP + Phosphatidylethanolamine (didodecanoyl, n-C12:0) + Diphosphate  (cytosol)
   Genes: B5D55_RS08510

11. 2-acyl-glycerophospho-glycerol acyltransferase (n-C12:0) (2AGPGAT120)
   2-Acyl-sn-glycero-3-phosphoglycerol (n-C12:0) + ATP + Dodecanoate (n-C12:0) => AMP + Phosphatidylglycerol (didodecanoyl, n-C12:0) + Diphosphate  (cytosol)
   Genes: B5D55_RS08510

12. Glycerol-3-phosphate acyltransferase (C12:0) (G3PAT120), EC 2.3.1.15
   Dodecanoyl-ACP (n-C12:0ACP) + Glycerol 3-phosphate => 1-dodecanoyl-sn-glycerol 3-phosphate + Acyl carrier protein  (cytosol)

13. 1-tetradecanoyl-sn-glycerol 3-phosphate O-acyltransferase (n-C12:0) (AGPAT120), EC 2.3.1.51
   1-dodecanoyl-sn-glycerol 3-phosphate + Dodecanoyl-ACP (n-C12:0ACP) => Acyl carrier protein + 1,2-didodecanoyl-sn-glycerol 3-phosphate  (cytosol)
   Genes: B5D55_RS00645 or B5D55_RS05810 or B5D55_RS08010

14. CDP-diacylglycerol synthetase (n-C12:0) (DASYN120), EC 2.7.7.41
   CTP + H+ + 1,2-didodecanoyl-sn-glycerol 3-phosphate => CDP-1,2-didodecanoylglycerol + Diphosphate  (cytosol)
   Genes: B5D55_RS05475

15. Phosphatidylglycerol synthase (n-C12:0) (PGSA120), EC 2.7.8.5
   CDP-1,2-didodecanoylglycerol + Glycerol 3-phosphate => CMP + H+ + Phosphatidylglycerophosphate (didodecanoyl, n-C12:0)  (cytosol)
   Genes: B5D55_RS07160

16. Glycerol-3-phosphate acyltransferase (C14:0) (G3PAT140), EC 2.3.1.15
   Glycerol 3-phosphate + Myristoyl-ACP (n-C14:0ACP) => 1-tetradecanoyl-sn-glycerol 3-phosphate + Acyl carrier protein  (cytosol)

17. 1-tetradecanoyl-sn-glycerol 3-phosphate O-acyltransferase (n-C14:0) (AGPAT140), EC 2.3.1.51
   1-tetradecanoyl-sn-glycerol 3-phosphate + Myristoyl-ACP (n-C14:0ACP) => Acyl carrier protein + 1,2-ditetradecanoyl-sn-glycerol 3-phosphate  (cytosol)
   Genes: B5D55_RS00645 or B5D55_RS05810 or B5D55_RS08010

18. CDP-diacylglycerol synthetase (n-C14:0) (DASYN140), EC 2.7.7.41
   CTP + H+ + 1,2-ditetradecanoyl-sn-glycerol 3-phosphate => CDP-1,2-ditetradecanoylglycerol + Diphosphate  (cytosol)
   Genes: B5D55_RS05475

19. Phosphatidylglycerol synthase (n-C14:0) (PGSA140)
   CDP-1,2-ditetradecanoylglycerol + Glycerol 3-phosphate => CMP + H+ + Phosphatidylglycerophosphate (ditetradecanoyl, n-C14:0)  (cytosol)
   Genes: B5D55_RS07160

20. Glycerol-3-phosphate acyltransferase (C14:1) (G3PAT141), EC 2.3.1.15
   Glycerol 3-phosphate + Cis-tetradec-7-enoyl-[acyl-carrier protein] (n-C14:1) => 1-tetradec-7-enoyl-sn-glycerol 3-phosphate + Acyl carrier protein  (cytosol)

21. 1-tetradec-7-enoyl-sn-glycerol 3-phosphate O-acyltransferase (n-C14:1) (AGPAT141), EC 2.3.1.51
   1-tetradec-7-enoyl-sn-glycerol 3-phosphate + Cis-tetradec-7-enoyl-[acyl-carrier protein] (n-C14:1) => Acyl carrier protein + 1,2-ditetradec-7-enoyl-sn-glycerol 3-phosphate  (cytosol)
   Genes: B5D55_RS05810

22. Glycerol-3-phosphate acyltransferase (C16:0) (G3PAT160), EC 2.3.1.15
   Glycerol 3-phosphate + Palmitoyl-ACP (n-C16:0ACP) => 1-hexadecanoyl-sn-glycerol 3-phosphate + Acyl carrier protein  (cytosol)

23. 1-hexadecanoyl-sn-glycerol 3-phosphate O-acyltransferase (n-C16:0) (AGPAT160), EC 2.3.1.51
   1-hexadecanoyl-sn-glycerol 3-phosphate + Palmitoyl-ACP (n-C16:0ACP) => Acyl carrier protein + 1,2-dihexadecanoyl-sn-glycerol 3-phosphate  (cytosol)
   Genes: B5D55_RS00645 or B5D55_RS05810 or B5D55_RS08010

24. Glycerol-3-phosphate acyltransferase (C16:1) (G3PAT161), EC 2.3.1.15
   Glycerol 3-phosphate + Cis-hexadec-9-enoyl-[acyl-carrier protein] (n-C16:1) => 1-hexadec-9-enoyl-sn-glycerol 3-phosphate + Acyl carrier protein  (cytosol)

25. 1-hexadec-7-enoyl-sn-glycerol 3-phosphate O-acyltransferase (n-C16:1) (AGPAT161), EC 2.3.1.51
   1-hexadec-9-enoyl-sn-glycerol 3-phosphate + Cis-hexadec-9-enoyl-[acyl-carrier protein] (n-C16:1) => Acyl carrier protein + 1,2-dihexadec-9-enoyl-sn-glycerol 3-phosphate  (cytosol)
   Genes: B5D55_RS00645 or B5D55_RS05810 or B5D55_RS08010

26. Glycerol-3-phosphate acyltransferase (C18:0) (G3PAT180), EC 2.3.1.15
   Glycerol 3-phosphate + Octadecanoyl-ACP (n-C18:0ACP) => 1-octadecanoyl-sn-glycerol 3-phosphate + Acyl carrier protein  (cytosol)

27. 1-octadecanoyl-sn-glycerol 3-phosphate O-acyltransferase (n-C18:0) (AGPAT180), EC 2.3.1.51
   1-octadecanoyl-sn-glycerol 3-phosphate + Octadecanoyl-ACP (n-C18:0ACP) => Acyl carrier protein + 1,2-dioctadecanoyl-sn-glycerol 3-phosphate  (cytosol)
   Genes: B5D55_RS00645 or B5D55_RS05810 or B5D55_RS08010

28. CDP-diacylglycerol synthetase (n-C18:0) (DASYN180), EC 2.7.7.41
   CTP + H+ + 1,2-dioctadecanoyl-sn-glycerol 3-phosphate => CDP-1,2-dioctadecanoylglycerol + Diphosphate  (cytosol)
   Genes: B5D55_RS05475

29. Phosphatidylglycerol synthase (n-C18:0) (PGSA180), EC 2.7.8.5
   CDP-1,2-dioctadecanoylglycerol + Glycerol 3-phosphate => CMP + H+ + Phosphatidylglycerophosphate (dioctadecanoyl, n-C18:0)  (cytosol)
   Genes: B5D55_RS07160

30. Phosphatidylserine syntase (n-C18:0) (PSSA180), EC 2.7.8.8
   CDP-1,2-dioctadecanoylglycerol + L-Serine => CMP + H+ + Phosphatidylserine (dioctadecanoyl, n-C18:0)  (cytosol)

31. Phosphatidylserine decarboxylase (n-C18:0) (PSD180), EC 4.1.1.65
   H+ + Phosphatidylserine (dioctadecanoyl, n-C18:0) => CO2 + Phosphatidylethanolamine (dioctadecanoyl, n-C18:0)  (cytosol)

32. Glycerol-3-phosphate acyltransferase (C18:1) (G3PAT181), EC 2.3.1.15
   Glycerol 3-phosphate + Cis-octadec-11-enoyl-[acyl-carrier protein] (n-C18:1) => 1-octadec-11-enoyl-sn-glycerol 3-phosphate + Acyl carrier protein  (cytosol)

33. 1-octadec-7-enoyl-sn-glycerol 3-phosphate O-acyltransferase (n-C18:1) (AGPAT181), EC 2.3.1.51
   1-octadec-11-enoyl-sn-glycerol 3-phosphate + Cis-octadec-11-enoyl-[acyl-carrier protein] (n-C18:1) => Acyl carrier protein + 1,2-dioctadec-11-enoyl-sn-glycerol 3-phosphate  (cytosol)
   Genes: B5D55_RS00645 or B5D55_RS05810 or B5D55_RS08010

34. CDP-diacylglycerol synthetase (n-C18:1) (DASYN181), EC 2.7.7.41
   CTP + H+ + 1,2-dioctadec-11-enoyl-sn-glycerol 3-phosphate => CDP-1,2-dioctadec-11-enoylglycerol + Diphosphate  (cytosol)
   Genes: B5D55_RS05475

35. Phosphatidylglycerol synthase (n-C18:1) (PGSA181), EC 2.7.8.5
   CDP-1,2-dioctadec-11-enoylglycerol + Glycerol 3-phosphate => CMP + H+ + Phosphatidylglycerophosphate (dioctadec-11-enoyl, n-C18:1)  (cytosol)
   Genes: B5D55_RS07160

36. Glycerol-3-phosphate dehydrogenase (NAD) (G3PD1), EC 1.1.1.94
   Glycerol 3-phosphate + Nicotinamide adenine dinucleotide <=> Dihydroxyacetone phosphate + H+ + Nicotinamide adenine dinucleotide - reduced  (cytosol)
   Genes: B5D55_RS08550

37. Lysophospholipase L2 (2-acylglycerophosphotidate, n-C14:0) (LPLIPAL2A140), EC 3.1.1.5
   2-tetradecanoyl-sn-glycerol 3-phosphate + H2O => Glycerol 3-phosphate + 2 H+ + Tetradecanoate (n-C14:0)  (cytosol)

38. 2-acyl-glycerophospho-ethanolamine acyltransferase (n-C14:0) (2AGPEAT140)
   2-Acyl-sn-glycero-3-phosphoethanolamine (n-C14:0) + ATP + Tetradecanoate (n-C14:0) => AMP + Phosphatidylethanolamine (ditetradecanoyl, n-C14:0) + Diphosphate  (cytosol)
   Genes: B5D55_RS08510

39. 2-acyl-glycerophospho-glycerol acyltransferase (n-C14:0) (2AGPGAT140)
   2-Acyl-sn-glycero-3-phosphoglycerol (n-C14:0) + ATP + Tetradecanoate (n-C14:0) => AMP + Phosphatidylglycerol (ditetradecanoyl, n-C14:0) + Diphosphate  (cytosol)
   Genes: B5D55_RS08510

40. Lysophospholipase L2 (2-acylglycerophosphotidate, n-C14:1) (LPLIPAL2A141), EC 3.1.1.5
   2-tetradec-7-enoyl-sn-glycerol 3-phosphate + H2O => Glycerol 3-phosphate + 2 H+ + Tetradecenoate (n-C14:1)  (cytosol)

41. 2-acyl-glycerophospho-ethanolamine acyltransferase (n-C14:1) (2AGPEAT141)
   2-Acyl-sn-glycero-3-phosphoethanolamine (n-C14:1) + ATP + Tetradecenoate (n-C14:1) => AMP + Phosphatidylethanolamine (ditetradec-7-enoyl, n-C14:1) + Diphosphate  (cytosol)
   Genes: B5D55_RS08510

42. 2-acyl-glycerophospho-glycerol acyltransferase (n-C14:1) (2AGPGAT141)
   2-Acyl-sn-glycero-3-phosphoglycerol (n-C14:1) + ATP + Tetradecenoate (n-C14:1) => AMP + Phosphatidylglycerol (ditetradec-7-enoyl, n-C14:1) + Diphosphate  (cytosol)
   Genes: B5D55_RS08510

43. Lysophospholipase L2 (2-acylglycerophosphotidate, n-C16:1) (LPLIPAL2A161)
   2-hexadec-9-enoyl-sn-glycerol 3-phosphate + H2O => Glycerol 3-phosphate + 2 H+ + Hexadecenoate (n-C16:1)  (cytosol)

44. 2-acyl-glycerophospho-ethanolamine acyltransferase (n-C16:1) (2AGPEAT161)
   2-Acyl-sn-glycero-3-phosphoethanolamine (n-C16:1) + ATP + Hexadecenoate (n-C16:1) => AMP + Phosphatidylethanolamine (dihexadec-9enoyl, n-C16:1) + Diphosphate  (cytosol)
   Genes: B5D55_RS08510

45. 2-acyl-glycerophospho-glycerol acyltransferase (n-C16:1) (2AGPGAT161)
   2-Acyl-sn-glycero-3-phosphoglycerol (n-C16:1) + ATP + Hexadecenoate (n-C16:1) => AMP + Phosphatidylglycerol (dihexadec-9-enoyl, n-C16:1) + Diphosphate  (cytosol)
   Genes: B5D55_RS08510

46. Lysophospholipase L2 (2-acylglycerophosphoethanolamine, n-C16:0) (LPLIPAL2E160), EC 3.1.1.5
   2-Acyl-sn-glycero-3-phosphoethanolamine (n-C16:0) + H2O => Sn-Glycero-3-phosphoethanolamine + H+ + Hexadecanoate (n-C16:0)  (cytosol)
   Genes: WP_078932802.1

47. Glycerophosphodiester phosphodiesterase (Glycerophosphoethanolamine) (GPDDA2), EC 3.1.4.46
   Sn-Glycero-3-phosphoethanolamine + H2O => Ethanolamine + Glycerol 3-phosphate + H+  (cytosol)

48. 2-acyl-glycerophospho-ethanolamine acyltransferase (n-C16:0) (2AGPEAT160), EC 2.3.1.40
   2-Acyl-sn-glycero-3-phosphoethanolamine (n-C16:0) + ATP + Hexadecanoate (n-C16:0) => AMP + Phosphatidylethanolamine (dihexadecanoyl, n-C16:0) + Diphosphate  (cytosol)
   Genes: B5D55_RS08510

49. 2-acyl-glycerophospho-glycerol acyltransferase (n-C16:0) (2AGPGAT160)
   2-Acyl-sn-glycero-3-phosphoglycerol (n-C16:0) + ATP + Hexadecanoate (n-C16:0) => AMP + Phosphatidylglycerol (dihexadecanoyl, n-C16:0) + Diphosphate  (cytosol)
   Genes: B5D55_RS08510

50. Lysophospholipase L2 (2-acylglycerophosphoethanolamine, n-C18:0) (LPLIPAL2E180), EC 3.1.1.5
   2-Acyl-sn-glycero-3-phosphoethanolamine (n-C18:0) + H2O => Sn-Glycero-3-phosphoethanolamine + H+ + Octadecanoate (n-C18:0)  (cytosol)
   Genes: WP_078932802.1

51. 2-acyl-glycerophospho-ethanolamine acyltransferase (n-C18:0) (2AGPEAT180), EC 2.3.1.40
   2-Acyl-sn-glycero-3-phosphoethanolamine (n-C18:0) + ATP + Octadecanoate (n-C18:0) => AMP + Phosphatidylethanolamine (dioctadecanoyl, n-C18:0) + Diphosphate  (cytosol)
   Genes: B5D55_RS08510

52. 2-acyl-glycerophospho-glycerol acyltransferase (n-C18:0) (2AGPGAT180)
   2-Acyl-sn-glycero-3-phosphoglycerol (n-C18:0) + ATP + Octadecanoate (n-C18:0) => AMP + Phosphatidylglycerol (dioctadecanoyl, n-C18:0) + Diphosphate  (cytosol)
   Genes: B5D55_RS08510

53. Lysophospholipase L2 (2-acylglycerophosphoglycerol, n-C12:0) (LPLIPAL2G120)
   2-Acyl-sn-glycero-3-phosphoglycerol (n-C12:0) + H2O => Dodecanoate (n-C12:0) + Glycerophosphoglycerol + H+  (cytosol)

54. Glycerophosphodiester phosphodiesterase (Glycerophosphoglycerol) (GPDDA4), EC 3.1.4.46
   Glycerophosphoglycerol + H2O => Glycerol + Glycerol 3-phosphate + H+  (cytosol)

55. Lysophospholipase L2 (2-acylglycerophosphoglycerol, n-C14:0) (LPLIPAL2G140)
   2-Acyl-sn-glycero-3-phosphoglycerol (n-C14:0) + H2O => Glycerophosphoglycerol + H+ + Tetradecanoate (n-C14:0)  (cytosol)

56. Lysophospholipase L2 (2-acylglycerophosphoglycerol, n-C16:0) (LPLIPAL2G160)
   2-Acyl-sn-glycero-3-phosphoglycerol (n-C16:0) + H2O => Glycerophosphoglycerol + H+ + Hexadecanoate (n-C16:0)  (cytosol)

57. Lysophospholipase L2 (2-acylglycerophosphoglycerol, n-C16:1) (LPLIPAL2G161)
   2-Acyl-sn-glycero-3-phosphoglycerol (n-C16:1) + H2O => Glycerophosphoglycerol + H+ + Hexadecenoate (n-C16:1)  (cytosol)

58. Lysophospholipase L2 (2-acylglycerophosphoglycerol, n-C18:0) (LPLIPAL2G180)
   2-Acyl-sn-glycero-3-phosphoglycerol (n-C18:0) + H2O => Glycerophosphoglycerol + H+ + Octadecanoate (n-C18:0)  (cytosol)

59. Lysophospholipase L2 (2-acylglycerophosphoglycerol, n-C18:1) (LPLIPAL2G181)
   2-Acyl-sn-glycero-3-phosphoglycerol (n-C18:1) + H2O => Glycerophosphoglycerol + H+ + Octadecenoate (n-C18:1)  (cytosol)

60. 2-acyl-glycerophospho-ethanolamine acyltransferase (n-C18:1) (2AGPEAT181)
   2-Acyl-sn-glycero-3-phosphoethanolamine (n-C18:1) + ATP + Octadecenoate (n-C18:1) => AMP + Phosphatidylethanolamine (dioctadec-11-enoyl, n-C18:1) + Diphosphate  (cytosol)
   Genes: B5D55_RS08510

61. 2-acyl-glycerophospho-glycerol acyltransferase (n-C18:1) (2AGPGAT181)
   2-Acyl-sn-glycero-3-phosphoglycerol (n-C18:1) + ATP + Octadecenoate (n-C18:1) => AMP + Phosphatidylglycerol (dioctadec-11-enoyl, n-C18:1) + Diphosphate  (cytosol)
   Genes: B5D55_RS08510

62. Phosphatidate phosphatase (periplasmic, n-C16:1) (PAPA161pp)
   H2O + 1,2-dihexadec-9-enoyl-sn-glycerol 3-phosphate => 1,2-Diacyl-sn-glycerol (dihexadec-9-enoyl, n-C16:1) + Phosphate  (periplasm)

63. Phosphatidylglycerol phosphate phosphatase (periplasm, n-C14:0) (PGPP120pp), EC 3.1.3.27
   H2O + Phosphatidylglycerophosphate (didodecanoyl, n-C12:0) => Phosphatidylglycerol (didodecanoyl, n-C12:0) + Phosphate  (periplasm)

64. Phospholipase A1 (phosphatidylglycerol, n-C12:0) (periplasm) (PLIPA1G120pp)
   H2O + Phosphatidylglycerol (didodecanoyl, n-C12:0) => 2-Acyl-sn-glycero-3-phosphoglycerol (n-C12:0) + Dodecanoate (n-C12:0) + H+  (periplasm)

65. Phosphatidylglycerol phosphate phosphatase (periplasm, n-C14:0) (PGPP140pp)
   H2O + Phosphatidylglycerophosphate (ditetradecanoyl, n-C14:0) => Phosphatidylglycerol (ditetradecanoyl, n-C14:0) + Phosphate  (periplasm)

66. Phospholipase A1 (phosphatidylglycerol, n-C14:0) (periplasm) (PLIPA1G140pp)
   H2O + Phosphatidylglycerol (ditetradecanoyl, n-C14:0) => 2-Acyl-sn-glycero-3-phosphoglycerol (n-C14:0) + H+ + Tetradecanoate (n-C14:0)  (periplasm)

67. Phosphatidylglycerol phosphate phosphatase (periplasm, n-C16:0) (PGPP160pp), EC 3.1.3.27
   H2O + Phosphatidylglycerophosphate (dihexadecanoyl, n-C16:0) => Phosphatidylglycerol (dihexadecanoyl, n-C16:0) + Phosphate  (periplasm)

68. Cardiolipin synthase (periplasmic, n-C16:0) (CLPNS160pp)
   2 Phosphatidylglycerol (dihexadecanoyl, n-C16:0) <=> Cardiolipin (tetrahexadecanoyl, n-C16:0) + Glycerol  (periplasm)

69. Cardiolipin hydrolase (periplasm, n-C16:0) (CLPNH160pp)
   Cardiolipin (tetrahexadecanoyl, n-C16:0) + H2O => H+ + 1,2-dihexadecanoyl-sn-glycerol 3-phosphate + Phosphatidylglycerol (dihexadecanoyl, n-C16:0)  (periplasm)

70. Phosphatidate phosphatase (periplasmic, n-C16:0) (PAPA160pp), EC 3.1.3.4
   H2O + 1,2-dihexadecanoyl-sn-glycerol 3-phosphate => 1,2-Diacyl-sn-glycerol (dihexadecanoyl, n-C16:0) + Phosphate  (periplasm)

71. Phospholipase A1 (phosphatidylglycerol, n-C16:0) (periplasm) (PLIPA1G160pp)
   H2O + Phosphatidylglycerol (dihexadecanoyl, n-C16:0) => 2-Acyl-sn-glycero-3-phosphoglycerol (n-C16:0) + H+ + Hexadecanoate (n-C16:0)  (periplasm)

72. Phosphatidylglycerol phosphate phosphatase (periplasm, n-C16:1) (PGPP161pp), EC 3.1.3.27
   H2O + Phosphatidylglycerophosphate (dihexadec-9-enoyl, n-C16:1) => Phosphatidylglycerol (dihexadec-9-enoyl, n-C16:1) + Phosphate  (periplasm)

73. Phospholipase A1 (phosphatidylglycerol, n-C16:1) (periplasm) (PLIPA1G161pp)
   H2O + Phosphatidylglycerol (dihexadec-9-enoyl, n-C16:1) => 2-Acyl-sn-glycero-3-phosphoglycerol (n-C16:1) + H+ + Hexadecenoate (n-C16:1)  (periplasm)

74. Phosphatidylglycerol phosphate phosphatase (periplasm, n-C18:0) (PGPP180pp), EC 3.1.3.27
   H2O + Phosphatidylglycerophosphate (dioctadecanoyl, n-C18:0) => Phosphatidylglycerol (dioctadecanoyl, n-C18:0) + Phosphate  (periplasm)

75. Phospholipase A1 (phosphatidylglycerol, n-C18:0) (periplasm) (PLIPA1G180pp)
   H2O + Phosphatidylglycerol (dioctadecanoyl, n-C18:0) => 2-Acyl-sn-glycero-3-phosphoglycerol (n-C18:0) + H+ + Octadecanoate (n-C18:0)  (periplasm)

76. Phosphatidylglycerol phosphate phosphatase (periplasm, n-C18:1) (PGPP181pp), EC 3.1.3.27
   H2O + Phosphatidylglycerophosphate (dioctadec-11-enoyl, n-C18:1) => Phosphatidylglycerol (dioctadec-11-enoyl, n-C18:1) + Phosphate  (periplasm)

77. Phospholipase A1 (phosphatidylglycerol, n-C18:1) (periplasm) (PLIPA1G181pp)
   H2O + Phosphatidylglycerol (dioctadec-11-enoyl, n-C18:1) => 2-Acyl-sn-glycero-3-phosphoglycerol (n-C18:1) + H+ + Octadecenoate (n-C18:1)  (periplasm)

78. Phospholipase A1 (phosphatidate, n-C12:0) (periplasm) (PLIPA1A120pp), EC 3.1.1.32
   H2O + 1,2-didodecanoyl-sn-glycerol 3-phosphate => 2-dodecanoyl-sn-glycerol 3-phosphate + Dodecanoate (n-C12:0)  (periplasm)

79. Phospholipase A1 (phosphatidate, n-C14:0) (periplasm) (PLIPA1A140pp), EC 3.1.1.32
   H2O + 1,2-ditetradecanoyl-sn-glycerol 3-phosphate => 2-tetradecanoyl-sn-glycerol 3-phosphate + Tetradecanoate (n-C14:0)  (periplasm)

80. Phospholipase A1 (phosphatidate, n-C14:1) (periplasm) (PLIPA1A141pp), EC 3.1.1.32
   H2O + 1,2-ditetradec-7-enoyl-sn-glycerol 3-phosphate => 2-tetradec-7-enoyl-sn-glycerol 3-phosphate + Tetradecenoate (n-C14:1)  (periplasm)

81. Phospholipase A1 (phosphatidate, n-C16:1) (periplasm) (PLIPA1A161pp)
   H2O + 1,2-dihexadec-9-enoyl-sn-glycerol 3-phosphate => 2-hexadec-9-enoyl-sn-glycerol 3-phosphate + Hexadecenoate (n-C16:1)  (periplasm)

82. Phospholipase A1 (phosphatidylethanolamine, n-C12:0) (periplasm) (PLIPA1E120pp)
   H2O + Phosphatidylethanolamine (didodecanoyl, n-C12:0) => 2-Acyl-sn-glycero-3-phosphoethanolamine (n-C12:0) + Dodecanoate (n-C12:0) + H+  (periplasm)

83. Phospholipase A1 (phosphatidylethanolamine, n-C14:0) (periplasm) (PLIPA1E140pp)
   H2O + Phosphatidylethanolamine (ditetradecanoyl, n-C14:0) => 2-Acyl-sn-glycero-3-phosphoethanolamine (n-C14:0) + H+ + Tetradecanoate (n-C14:0)  (periplasm)

84. Phospholipase A1 (phosphatidylethanolamine, n-C14:1) (periplasm) (PLIPA1E141pp)
   H2O + Phosphatidylethanolamine (ditetradec-7-enoyl, n-C14:1) => 2-Acyl-sn-glycero-3-phosphoethanolamine (n-C14:1) + H+ + Tetradecenoate (n-C14:1)  (periplasm)

85. Phospholipase A1 (phosphatidylethanolamine, n-C16:0) (periplasm) (PLIPA1E160pp), EC 3.1.1.32
   H2O + Phosphatidylethanolamine (dihexadecanoyl, n-C16:0) => 2-Acyl-sn-glycero-3-phosphoethanolamine (n-C16:0) + H+ + Hexadecanoate (n-C16:0)  (periplasm)

86. Phospholipase A1 (phosphatidylethanolamine, n-C16:1) (periplasm) (PLIPA1E161pp)
   H2O + Phosphatidylethanolamine (dihexadec-9enoyl, n-C16:1) => 2-Acyl-sn-glycero-3-phosphoethanolamine (n-C16:1) + H+ + Hexadecenoate (n-C16:1)  (periplasm)

87. Phospholipase A1 (phosphatidylethanolamine, n-C18:0) (periplasm) (PLIPA1E180pp), EC 3.1.1.32
   H2O + Phosphatidylethanolamine (dioctadecanoyl, n-C18:0) => 2-Acyl-sn-glycero-3-phosphoethanolamine (n-C18:0) + H+ + Octadecanoate (n-C18:0)  (periplasm)

88. Phospholipase A1 (phosphatidylethanolamine, n-C18:1) (periplasm) (PLIPA1E181pp)
   H2O + Phosphatidylethanolamine (dioctadec-11-enoyl, n-C18:1) => 2-Acyl-sn-glycero-3-phosphoethanolamine (n-C18:1) + H+ + Octadecenoate (n-C18:1)  (periplasm)

89. Phospholipase A1 (phosphatidylglycerol, n-C14:1) (periplasm) (PLIPA1G141pp)
   H2O + Phosphatidylglycerol (ditetradec-7-enoyl, n-C14:1) => 2-Acyl-sn-glycero-3-phosphoglycerol (n-C14:1) + H+ + Tetradecenoate (n-C14:1)  (periplasm)

90. Sulfite reductase (SO3R)
   5 H+ + 3 Nicotinamide adenine dinucleotide - reduced + Sulfite => 3 H2O + Hydrogen sulfide + 3 Nicotinamide adenine dinucleotide  (cytosol)

Genes: B5D55_RS08510, B5D55_RS00645, B5D55_RS05810, B5D55_RS08010, B5D55_RS05475, B5D55_RS08550, WP_078932802.1, B5D55_RS07160